Organism: Fragaria vesca
Source: MapMan bin assignment (PLAZA 5.0)

Genes assigned to this bin (1):
- FvH4_4g09030

MapMan bin: Cell wall organisation > Casparian strip formation > regulatory protein (MYB36)
Identifier: 21.10.1
Parent bin: Cell wall organisation > Casparian strip formation
